2341083.3 (emmamglass/ProbioticsAndWomensHealth): Naphthalene degradation
Organism: Mycobacterium innocens
12 reactions and 20 genes.
The model file names no subsystems; reactions are grouped by the subsystem or pathway that their identifiers have in BiGG, VMH, KEGG or MetaCyc, so a group may be only a fragment of its pathway.
Identifiers like hya:HY04AAS1_1631 are KEGG genes, often of other species, which seem to stand in for this genome's matching genes.

- (2-Naphthyl)methanol + NAD <=> 2-Naphthaldehyde + NADH + H+ in the cytosol. Alcohol:Nad+ Oxidoreductase (EC 1.1.1.1), encoded by hya:HY04AAS1_1631 or pms:KNP414_05608 or esi:Exig_1536 or mkn:MKAN_03160 or mmi:MMAR_2782 or mkn:MKAN_22935 or mmi:MMAR_0405 or nfa:NFA_35620 or mkn:MKAN_11295 or mkn:MKAN_07995 or mkn:MKAN_00545 or mfj:MFLOJ_58300 or rpb:RPB_1148 or lbj:LBJ_2359 or bts:Btus_1061 or reh:H16_B0517 or pact:CA264_20025.
- 1-Naphthalenemethanol + NAD <=> 1-Naphthaldehyde + NADH + H+ in the cytosol. 1-Hydroxymethylnaphthalene:Nad+ Oxidoreductase (EC 1.1.1.1), encoded by hya:HY04AAS1_1631 or pms:KNP414_05608 or esi:Exig_1536 or mkn:MKAN_03160 or mmi:MMAR_2782 or mkn:MKAN_22935 or mmi:MMAR_0405 or nfa:NFA_35620 or mkn:MKAN_11295 or mkn:MKAN_07995 or mkn:MKAN_00545 or mfj:MFLOJ_58300 or rpb:RPB_1148 or lbj:LBJ_2359 or bts:Btus_1061 or reh:H16_B0517 or pact:CA264_20025.
- 2-Methylnaphthalene + NADH + O2 + H+ => cis-1,2-Dihydroxy-1,2-dihydro-7-methylnaphthalene + NAD in the cytosol. naphthalene,NADH:oxygen oxidoreductase (1,2-hydroxylating) (EC 1.14.12.12), encoded by bana:BARAN1_0305.
- 1-Methylnaphthalene + NADH + O2 + H+ => cis-1,2-Dihydroxy-1,2-dihydro-8-methylnaphthalene + NAD in the cytosol. naphthalene,NADH:oxygen oxidoreductase (1,2-hydroxylating) (EC 1.14.12.12), encoded by bana:BARAN1_0305.
- NADH + O2 + H+ + (2-Naphthyl)methanol => cis-1,2-Dihydroxy-1,2-dihydro-7-hydroxymethylnaphthalene + NAD in the cytosol. naphthalene,NADH:oxygen oxidoreductase (1,2-hydroxylating) (EC 1.14.12.12), encoded by bana:BARAN1_0305.
- SALC + NADPH + O2 + H+ => Gentisate + H2O + NADP in the cytosol. Salicylate,Nadph:Oxygen Oxidoreductase (5-Hydroxylating) (EC 1.14.13.-), encoded by bana:BARAN1_0305.
- NADH + O2 + H+ + SALC => H2O + NAD + Gentisate in the cytosol. rxn07523 (EC 1.14.13.-, 1.14.13.172), encoded by bana:BARAN1_0305.
- Naphthalene + NADH + O2 + H+ => cis-1,2-Dihydronaphthalene-1,2-diol + NAD in the cytosol. naphthalene,NADH:oxygen oxidoreductase (1,2-hydroxylating) (EC 1.14.12.12), encoded by bana:BARAN1_0305.
- m-Cresotic acid + NADH + O2 + 2 H+ => 4-Methylcatechol + H2O + NAD + CO2 in the cytosol. Salicylate,Nadh:Oxygen Oxidoreductase (1-Hydroxylating,Decarboxylating) (EC 1.14.13.1), encoded by con:TQ29_12565.
- 3-Methylsalicylate + NADH + O2 + 2 H+ => 3-Methylcatechol + H2O + NAD + CO2 in the cytosol. Salicylate,Nadh:Oxygen Oxidoreductase (1-Hydroxylating,Decarboxylating) (EC 1.14.13.1), encoded by con:TQ29_12565.
- 4-Hydroxymethylsalicylate + NADH + O2 + 2 H+ => 4-Hydroxymethylcatechol + H2O + NAD + CO2 in the cytosol. Salicylate,Nadh:Oxygen Oxidoreductase (1-Hydroxylating,Decarboxylating) (EC 1.14.13.1), encoded by con:TQ29_12565.
- trans-O-Hydroxybenzylidenepyruvate => 2-Hydroxychromene-2-carboxylate in the cytosol. 2-hydroxy-2H-chromene-2-carboxylate-(3E)-4-(2-hydroxyphenyl)-2-oxobut-3-enoate isomerase (EC 5.3.99.-, 5.99.1.4), encoded by cid:P73_0352.